Murein Biosynthesis in Planococcus kocurii ATCC 43650
Subsystem of EMBL GEMs Planococcus kocurii ATCC 43650, a genome-scale metabolic model of Planococcus kocurii ATCC 43650. It holds 3 reactions and 4 genes.
The model file names no subsystems; reactions are grouped by the subsystem or pathway that their identifiers have in BiGG, VMH, KEGG or MetaCyc, so a group may be only a fragment of its pathway.

1. Murein D,D-carboxypeptidase (murein5p3p) (periplasm) (MDDCP5pp), EC 3.4.16.4
   H2O + Two linked disacharide pentapeptide and tripeptide murein units (uncrosslinked, middle of chain) → D-Alanine + Two linked disacharide tetrapeptide and tripeptide murein units (uncrosslinked, middle of chain)  (periplasm)
   Genes: WP_058383842.1

2. Murein polymerizing transglycosylase (MPTG)
   2 Undecaprenyl-diphospho-N-acetylmuramoyl-(N-acetylglucosamine)-L-ala-D-glu-meso-2,6-diaminopimeloyl-D-ala-D-ala [cytosol] → 2 H+ [cytosol] + 2 Undecaprenyl diphosphate [cytosol] + Two linked disacharide pentapeptide murein units (uncrosslinked, middle of chain) [periplasm]
   Genes: WP_058384868.1 or WP_058385070.1

3. Murein crosslinking transpeptidase 1B:(A2pm->A2pm) (periplasm) (MCTP1Bpp)
   Two linked disacharide pentapeptide murein units (uncrosslinked, middle of chain) → D-Alanyl-D-alanine + Two disacharide linked murein units, pentapeptide corsslinked tripeptide (A2pm->A2pm) (middle of chain)  (periplasm)
   Genes: WP_058385070.1 or WP_058386081.1